# Thiamine metabolism - Shewanella frigidimarina
KEGG pathway sfr00730
Organism: Shewanella frigidimarina (Prokaryotes > Bacteria > other Gammaproteobacteria > Shewanella)
Derived from the reference map by orthology, which does not show that the pathway is active here.
Class: Metabolism > Metabolism of cofactors and vitamins

Thiamine biosynthesis, prokaryotes, AIR (+ DXP/tyrosine) => TMP/TPP (module M00127, complete in this genome):
Step 1: Sulfur-carrier protein => Adenylyl-[sulfur-carrier protein]. Sulfur-carrier protein + ATP <=> Adenylyl-[sulfur-carrier protein] + Diphosphate (R07459, EC 2.7.7.73). Catalysed by sulfur carrier protein ThiS adenylyltransferase: Sfri_2199.
Step 2: Adenylyl-[sulfur-carrier protein] => Thiocarboxy-[sulfur-carrier protein]. [Enzyme]-S-sulfanylcysteine + Adenylyl-[sulfur-carrier protein] + Reduced acceptor <=> AMP + Thiocarboxy-[sulfur-carrier protein] + [Enzyme]-cysteine + Acceptor (R07461, EC 2.8.1.4). Catalysed by tRNA uracil 4-sulfurtransferase: Sfri_2785.
Step 3: New starting compound: L-Tyrosine => Iminoglycine. L-Tyrosine + S-Adenosyl-L-methionine + Reduced acceptor <=> Iminoglycine + 4-Cresol + 5'-Deoxyadenosine + L-Methionine + Acceptor (R10246, EC 4.1.99.19). Catalysed by 2-iminoacetate synthase: Sfri_2196.
Step 4: 1-Deoxy-D-xylulose 5-phosphate + Iminoglycine + Thiocarboxy-[sulfur-carrier protein] => 2-[(2R,5Z)-2-Carboxy-4-methylthiazol-5(2H)-ylidene]ethyl phosphate. 1-Deoxy-D-xylulose 5-phosphate + Iminoglycine + Thiocarboxy-[sulfur-carrier protein] <=> 2-[(2R,5Z)-2-Carboxy-4-methylthiazol-5(2H)-ylidene]ethyl phosphate + Sulfur-carrier protein + 2 H2O (R10247, EC 2.8.1.10). Catalysed by thiazole synthase: Sfri_2197.
Step 5: 2-[(2R,5Z)-2-Carboxy-4-methylthiazol-5(2H)-ylidene]ethyl phosphate => 2-(2-Carboxy-4-methylthiazol-5-yl)ethyl phosphate. Reaction R09977. No gene is listed for this step.
Step 6: New starting compound: Aminoimidazole ribotide => 4-Amino-2-methyl-5-(phosphooxymethyl)pyrimidine. Aminoimidazole ribotide + S-Adenosyl-L-methionine <=> 4-Amino-2-methyl-5-(phosphooxymethyl)pyrimidine + 5'-Deoxyadenosine + L-Methionine + Formate + CO (R03472, EC 4.1.99.17). Catalysed by phosphomethylpyrimidine synthase: Sfri_2201.
Step 7: 4-Amino-2-methyl-5-(phosphooxymethyl)pyrimidine => 4-Amino-5-hydroxymethyl-2-methylpyrimidine diphosphate. ATP + 4-Amino-2-methyl-5-(phosphooxymethyl)pyrimidine <=> ADP + 4-Amino-5-hydroxymethyl-2-methylpyrimidine diphosphate (R04509, EC 2.7.4.7). Catalysed by hydroxymethylpyrimidine kinase / phosphomethylpyrimidine kinase / thiamine-phosphate diphosphorylase: Sfri_2200.
Step 8: 4-Amino-5-hydroxymethyl-2-methylpyrimidine diphosphate + 2-(2-Carboxy-4-methylthiazol-5-yl)ethyl phosphate => Thiamin monophosphate. 4-Amino-5-hydroxymethyl-2-methylpyrimidine diphosphate + 2-(2-Carboxy-4-methylthiazol-5-yl)ethyl phosphate <=> Thiamin monophosphate + Diphosphate + CO2 (R10712, EC 2.5.1.3). Catalysed by hydroxymethylpyrimidine kinase / phosphomethylpyrimidine kinase / thiamine-phosphate diphosphorylase: Sfri_2200.
Step 9: Thiamin monophosphate => Thiamin diphosphate. ATP + Thiamin monophosphate <=> ADP + Thiamin diphosphate (R00617, EC 2.7.4.16). Catalysed by thiamine-monophosphate kinase: Sfri_1040.

Thiamine salvage pathway, HMP/HET => TMP (module M00899, partly present):
Step 1: 5-(2-Hydroxyethyl)-4-methylthiazole => 4-Methyl-5-(2-phosphooxyethyl)thiazole. Reaction R04448. No gene is listed for this step.
Step 2: New starting compound: 4-Amino-5-hydroxymethyl-2-methylpyrimidine => 4-Amino-2-methyl-5-(phosphooxymethyl)pyrimidine. ATP + 4-Amino-5-hydroxymethyl-2-methylpyrimidine <=> ADP + 4-Amino-2-methyl-5-(phosphooxymethyl)pyrimidine (R03471, EC 2.7.1.49). Catalysed by hydroxymethylpyrimidine kinase / phosphomethylpyrimidine kinase / thiamine-phosphate diphosphorylase: Sfri_2200.
Step 3: 4-Amino-2-methyl-5-(phosphooxymethyl)pyrimidine => 4-Amino-5-hydroxymethyl-2-methylpyrimidine diphosphate. Reaction R04509 (Sfri_2200), as in step 7 of module M00127.
Step 4: 4-Amino-5-hydroxymethyl-2-methylpyrimidine diphosphate + 4-Methyl-5-(2-phosphooxyethyl)thiazole => Thiamin monophosphate. 4-Amino-5-hydroxymethyl-2-methylpyrimidine diphosphate + 4-Methyl-5-(2-phosphooxyethyl)thiazole <=> Diphosphate + Thiamin monophosphate (R03223, EC 2.5.1.3). Catalysed by hydroxymethylpyrimidine kinase / phosphomethylpyrimidine kinase / thiamine-phosphate diphosphorylase: Sfri_2200.

Further reactions:
  Thiamin monophosphate => Thiamine. Thiamin monophosphate + H2O <=> Thiamine + Orthophosphate (R02135, EC 3.1.3.1, 3.1.3.100). Catalysed by alkaline phosphatase: Sfri_0541, Sfri_2542, Sfri_2543; ribosome biogenesis GTPase / thiamine phosphate phosphatase: Sfri_3318.
  Thiamin diphosphate => Thiamin monophosphate. Thiamin diphosphate + H2O <=> Thiamin monophosphate + Orthophosphate (R00615, EC 3.6.1.-). Catalysed by ribosome biogenesis GTPase / thiamine phosphate phosphatase: Sfri_3318.
  Thiamin diphosphate => Thiamin triphosphate. Thiamin diphosphate + ADP <=> Thiamin triphosphate + AMP (R11319, EC 2.7.4.3). Catalysed by adenylate kinase: Sfri_1540.
  D-Glyceraldehyde 3-phosphate + Pyruvate => 1-Deoxy-D-xylulose 5-phosphate. Pyruvate + D-Glyceraldehyde 3-phosphate <=> 1-Deoxy-D-xylulose 5-phosphate + CO2 (R05636, EC 2.2.1.7). Catalysed by 1-deoxy-D-xylulose-5-phosphate synthase: Sfri_2790.
  [Enzyme]-cysteine + L-Cysteine => [Enzyme]-S-sulfanylcysteine. [Enzyme]-cysteine + L-Cysteine <=> [Enzyme]-S-sulfanylcysteine + L-Alanine (R07460, EC 2.8.1.7). Catalysed by cysteine desulfurase: Sfri_2424, Sfri_2092.

Modules complete in this genome:
  Thiamine biosynthesis, prokaryotes, AIR (+ DXP/tyrosine) => TMP/TPP (M00127)
